One subsystem of EMBL GEMs Thermobrachium celere DSM 8682, a genome-scale metabolic model of Thermobrachium celere DSM 8682: 19 reactions and 9 genes.
The model file names no subsystems; reactions are grouped by the subsystem or pathway that their identifiers have in BiGG, VMH, KEGG or MetaCyc, so a group may be only a fragment of its pathway.

1. Chloride transport out via proton antiport (2:1) (periplasm)
   H+ [cytosol] + 2 Chloride [periplasm] => 2 Chloride [cytosol] + H+ [periplasm]

2. Copper transport in via permease (no H+)
   Cu2+ [periplasm] => Cu2+ [cytosol]
   Genes: WP_040683778.1

3. Iron (III) transport via ABC system (periplasm to cytoplasm), EC 3.6.3.30
   ATP [cytosol] + H2O [cytosol] + Fe3+ [periplasm] => ADP [cytosol] + Fe3+ [cytosol] + H+ [cytosol] + Phosphate [cytosol]
   Genes: WP_018666573.1 and WP_018666579.1 and WP_040684107.1

4. Magnesium (Mg+2) ABC transporter (ubtake, periplasm), EC 3.6.3.2
   ATP [cytosol] + H2O [cytosol] + Magnesium [periplasm] => ADP [cytosol] + H+ [cytosol] + Magnesium [cytosol] + Phosphate [cytosol]
   Genes: WP_018661846.1 or WP_018662547.1 or WP_018666440.1

5. Molybdate transport via ABC system (periplasm), EC 3.6.3.29
   ATP [cytosol] + H2O [cytosol] + Molybdate [periplasm] => ADP [cytosol] + H+ [cytosol] + Molybdate [cytosol] + Phosphate [cytosol]

6. Ammonia reversible transport (periplasm)
   Ammonium [periplasm] <=> Ammonium [cytosol]
   Genes: none (spontaneous)

7. Nickle (Ni+2) transport out via proton antiport (periplasm)
   Nickel [cytosol] + H+ [periplasm] => H+ [cytosol] + Nickel [periplasm]
   Genes: WP_018662430.1

8. Sulfate transport via ABC system (periplasm), EC 3.6.3.25
   ATP [cytosol] + H2O [cytosol] + Sulfate [periplasm] => ADP [cytosol] + H+ [cytosol] + Phosphate [cytosol] + Sulfate [cytosol]

9. Cadmium (Cd+2) transport out via proton antiport (periplasm)
   Cadmium [cytosol] + H+ [periplasm] => H+ [cytosol] + Cadmium [periplasm]
   Genes: WP_018662430.1

10. Cadmium (+2) transport in via permease (no H+)
   Cadmium [periplasm] => Cadmium [cytosol]
   Genes: WP_040683778.1

11. Cobalt (Co+2) transport out via proton antiport (periplasm)
   Co2+ [cytosol] + H+ [periplasm] => H+ [cytosol] + Co2+ [periplasm]
   Genes: WP_018662430.1

12. Cobalt transport in via permease (no H+)
   Co2+ [periplasm] => Co2+ [cytosol]
   Genes: WP_040683778.1

13. Iron (Fe+2) transport out via proton antiport (periplasm)
   Fe2+ [cytosol] + H+ [periplasm] => H+ [cytosol] + Fe2+ [periplasm]
   Genes: WP_018662430.1

14. Iron (+2) transport in via permease (no H+)
   Fe2+ [periplasm] => Fe2+ [cytosol]
   Genes: WP_040683778.1

15. Manganese (Mn+2) transport out via proton antiport (periplasm)
   Mn2+ [cytosol] + H+ [periplasm] => H+ [cytosol] + Mn2+ [periplasm]
   Genes: WP_018662430.1

16. Manganese transport in via permease (no H+)
   Mn2+ [periplasm] => Mn2+ [cytosol]
   Genes: WP_040683778.1

17. Zinc (Zn+2) ABC transporter, efflux (periplasm), EC 3.6.3.5
   ATP [cytosol] + H2O [cytosol] + Zinc [cytosol] => ADP [cytosol] + H+ [cytosol] + Phosphate [cytosol] + Zinc [periplasm]
   Genes: WP_040683732.1

18. Zinc transport in via permease (no H+)
   Zinc [periplasm] => Zinc [cytosol]
   Genes: WP_040683778.1

19. Zinc (Zn+2) transport out via proton antiport (periplasm)
   Zinc [cytosol] + H+ [periplasm] => H+ [cytosol] + Zinc [periplasm]
   Genes: WP_018662430.1

Subsystem: Inorganic Ion Transport and Metabolism